Vitamin B6 metabolism - Syntrophus aciditrophicus
KEGG pathway sat00750
Organism: Syntrophus aciditrophicus (Prokaryotes > Bacteria > Thermodesulfobacteriota > Syntrophus)
The steps and any description are KEGG's general ones. This genome's genes are matched to them by orthology.
Class: Metabolism > Metabolism of cofactors and vitamins

[Reactions]
  2-Oxo-3-hydroxy-4-phosphobutanoate <=> O-Phospho-4-hydroxy-L-threonine. O-Phospho-4-hydroxy-L-threonine + 2-Oxoglutarate <=> 2-Oxo-3-hydroxy-4-phosphobutanoate + L-Glutamate (R05085, EC 2.6.1.52). Catalysed by phosphoserine aminotransferase: SYN_00124.
  3-Amino-2-oxopropyl phosphate => Pyridoxine phosphate. 3-Amino-2-oxopropyl phosphate + 1-Deoxy-D-xylulose 5-phosphate <=> Pyridoxine phosphate + Orthophosphate + 2 H2O (R05838, EC 2.6.99.2). Catalysed by pyridoxine 5-phosphate synthase: SYN_00348, SYN_01378.
  Pyridoxine phosphate => Pyridoxal phosphate. Pyridoxine phosphate + Oxygen <=> Hydrogen peroxide + Pyridoxal phosphate (R00278, EC 1.4.3.5). Catalysed by pyridoxamine 5'-phosphate oxidase: SYN_03000.
  D-Ribose 5-phosphate + D-Glyceraldehyde 3-phosphate + L-Glutamine => Pyridoxal phosphate. D-Ribose 5-phosphate + D-Glyceraldehyde 3-phosphate + L-Glutamine <=> Pyridoxal phosphate + L-Glutamate + 3 H2O + Orthophosphate (R10089, EC 4.3.3.6). Catalysed by pyridoxal 5'-phosphate synthase pdxS subunit: SYN_01685; pyridoxal 5'-phosphate synthase pdxT subunit: SYN_01686.
  O-Phospho-4-hydroxy-L-threonine => 4-Hydroxy-L-threonine. O-Phospho-4-hydroxy-L-threonine + H2O <=> 4-Hydroxy-L-threonine + Orthophosphate (R05086, EC 4.2.3.1). Catalysed by threonine synthase: SYN_02122.
  Pyridoxine <=> Pyridoxal. Pyridoxine + Oxygen <=> Pyridoxal + Hydrogen peroxide (R01711, EC 1.4.3.5). Catalysed by pyridoxamine 5'-phosphate oxidase: SYN_03000.
  Pyridoxamine phosphate => Pyridoxal phosphate. Pyridoxamine phosphate + H2O + Oxygen <=> Pyridoxal phosphate + Ammonia + Hydrogen peroxide (R00277, EC 1.4.3.5). Catalysed by pyridoxamine 5'-phosphate oxidase: SYN_03000.
  Pyridoxamine <=> Pyridoxal. Pyridoxamine + H2O + Oxygen <=> Pyridoxal + Ammonia + Hydrogen peroxide (R01710, EC 1.4.3.5). Catalysed by pyridoxamine 5'-phosphate oxidase: SYN_03000.

[Modules complete in this genome]
  Pyridoxal phosphate biosynthesis, R5P + glyceraldehyde-3P + glutamine => pyridoxal-P (M00916)
